Glutathione biosynthesis in Trichophyton rubrum CBS 118892

Class: Sulfur metabolism. Proteins placed by automatic annotation (unreviewed entries).

Sub-pathway: glutathione from L-cysteine and L-glutamate
Step 1 of 2: glutamate--cysteine ligase (EC 6.3.2.2). Genes: TERG_00875 (F2SDR9)
  L-cysteine + L-glutamate + ATP = gamma-L-glutamyl-L-cysteine + ADP + phosphate + H(+) [RHEA:13285]
Step 2 of 2: glutathione synthase (EC 6.3.2.3). Genes: TERG_04073 (F2SPS4)
  gamma-L-glutamyl-L-cysteine + glycine + ATP = glutathione + ADP + phosphate + H(+) [RHEA:13557]

Not placed at a step:
Other members. Genes: TERG_00593 (F2SC85)
